Glycolate biosynthesis in Paraburkholderia sediminicola

Class: Organic acid metabolism. Proteins placed by automatic annotation (unreviewed entries).

Sub-pathway: glycolate from 2-phosphoglycolate
Step 1 of 1: phosphoglycolate phosphatase (EC 3.1.3.18). Genes: cbbZP (LMG24238_06687, A0A6J5CMB5)
  2-phosphoglycolate + H2O = glycolate + phosphate [RHEA:14369]
